Pathway: Butanoate metabolism - Sinorhizobium alkalisoli
KEGG pathway eak00650
Organism: Sinorhizobium alkalisoli (Prokaryotes > Bacteria > Alphaproteobacteria > Sinorhizobium)
Derived from the reference map by orthology, which does not show that the pathway is active here.
Class: Metabolism > Carbohydrate metabolism

GABA (gamma-Aminobutyrate) shunt (module M00027, partly present):
(1) L-Glutamate => 4-Aminobutanoate. Reaction R00261. No gene is listed for this step.
(2) 4-Aminobutanoate <=> Succinate semialdehyde. 4-Aminobutanoate + 2-Oxoglutarate <=> Succinate semialdehyde + L-Glutamate (R01648, EC 2.6.1.19). Catalysed by 4-aminobutyrate aminotransferase: EKH55_5244. Alternatively: 4-Aminobutanoate + Pyruvate <=> Succinate semialdehyde + L-Alanine (R10178, EC 2.6.1.96). Catalysed by 4-aminobutyrate---pyruvate transaminase: EKH55_3456.
(3) Succinate semialdehyde => Succinate. Succinate semialdehyde + NAD+ + H2O <=> Succinate + NADH + H+ (R00713, EC 1.2.1.16). Catalysed by succinate-semialdehyde dehydrogenase / glutarate-semialdehyde dehydrogenase: EKH55_3283, EKH55_3454, EKH55_4238, EKH55_5020, EKH55_5245, EKH55_5803. Alternatively: Succinate semialdehyde + NADP+ + H2O <=> Succinate + NADPH + H+ (R00714, EC 1.2.1.16, 1.2.1.79). Catalysed by succinate-semialdehyde dehydrogenase / glutarate-semialdehyde dehydrogenase: EKH55_3283, EKH55_3454, EKH55_4238, EKH55_5020, EKH55_5245, EKH55_5803.

Ketone body biosynthesis, acetyl-CoA => acetoacetate/3-hydroxybutyrate/acetone (module M00088, partly present):
(1) Acetyl-CoA <=> Acetoacetyl-CoA. 2 Acetyl-CoA <=> CoA + Acetoacetyl-CoA (R00238, EC 2.3.1.9). Catalysed by acetyl-CoA C-acetyltransferase: EKH55_0139, EKH55_0500, EKH55_2889, EKH55_3193.
(2) Acetoacetyl-CoA + Acetyl-CoA => (S)-3-Hydroxy-3-methylglutaryl-CoA. Reaction R01978. No gene is listed for this step.
(3) (S)-3-Hydroxy-3-methylglutaryl-CoA => Acetoacetate + Acetyl-CoA. (S)-3-Hydroxy-3-methylglutaryl-CoA <=> Acetyl-CoA + Acetoacetate (R01360, EC 4.1.3.4). Catalysed by hydroxymethylglutaryl-CoA lyase: EKH55_5416.
(4) Acetoacetate <=> (R)-3-Hydroxybutanoate. (R)-3-Hydroxybutanoate + NAD+ <=> Acetoacetate + NADH + H+ (R01361, EC 1.1.1.30). Catalysed by 3-hydroxybutyrate dehydrogenase: EKH55_2416, EKH55_4416.
(5) From the product of step 3: Acetoacetate => Acetone. Reaction R01366. No gene is listed for this step.

Further reactions:
Acetoacetate => Acetoacetyl-CoA. ATP + Acetoacetate + CoA <=> AMP + Diphosphate + Acetoacetyl-CoA (R01357, EC 6.2.1.16). Catalysed by acetoacetyl-CoA synthetase: EKH55_0308.
Succinate <=> Fumarate. Quinone + Succinate <=> Hydroquinone + Fumarate (R02164, EC 1.3.5.1). Catalysed by succinate dehydrogenase flavoprotein subunit: EKH55_3019; succinate dehydrogenase iron-sulfur subunit: EKH55_3018; succinate dehydrogenase cytochrome b subunit: EKH55_3021; succinate dehydrogenase membrane anchor subunit: EKH55_3020.
(R)-Malate <=> Pyruvate. (R)-Malate + NAD+ <=> Pyruvate + CO2 + NADH + H+ (R00215, EC 1.1.1.83). Catalysed by tartrate dehydrogenase/decarboxylase / D-malate dehydrogenase: EKH55_4214, EKH55_5021.
Pyruvate => (S)-2-Acetolactate. (S)-2-Acetolactate + CO2 <=> 2 Pyruvate (R00226, EC 2.2.1.6). Catalysed by acetolactate synthase I/II/III large subunit: EKH55_0175, EKH55_2113, EKH55_2206, EKH55_4714; acetolactate synthase I/III small subunit: EKH55_2112.
(R)-Acetoin <=> (R,R)-Butane-2,3-diol. (R,R)-Butane-2,3-diol + NAD+ <=> (R)-Acetoin + NADH + H+ (R02946, EC 1.1.1.4). Catalysed by (R,R)-butanediol dehydrogenase / meso-butanediol dehydrogenase / diacetyl reductase: EKH55_4754.
Diacetyl => (R)-Acetoin. (R)-Acetoin + NAD+ <=> Diacetyl + NADH + H+ (R02855, EC 1.1.1.303). Catalysed by (R,R)-butanediol dehydrogenase / meso-butanediol dehydrogenase / diacetyl reductase: EKH55_4754.
Crotonoyl-CoA <=> (S)-3-Hydroxybutanoyl-CoA. (S)-3-Hydroxybutanoyl-CoA <=> Crotonoyl-CoA + H2O (R03026, EC 4.2.1.150, 4.2.1.17). Catalysed by enoyl-CoA hydratase: EKH55_3613; short-chain-enoyl-CoA hydratase: EKH55_3233; 3-hydroxyacyl-CoA dehydrogenase / enoyl-CoA hydratase / 3-hydroxybutyryl-CoA epimerase: EKH55_0138.
(S)-3-Hydroxybutanoyl-CoA <=> Acetoacetyl-CoA. (S)-3-Hydroxybutanoyl-CoA + NAD+ <=> Acetoacetyl-CoA + NADH + H+ (R01975, EC 1.1.1.35). Catalysed by 3-hydroxyacyl-CoA dehydrogenase / enoyl-CoA hydratase / 3-hydroxybutyryl-CoA epimerase: EKH55_0138; 3-hydroxyacyl-CoA dehydrogenase: EKH55_1588, EKH55_4861.
(S)-3-Hydroxybutanoyl-CoA <=> Acetoacetyl-CoA. (S)-3-Hydroxybutanoyl-CoA + NADP+ <=> Acetoacetyl-CoA + NADPH + H+ (R01976, EC 1.1.1.157). Catalysed by 3-hydroxybutyryl-CoA dehydrogenase: EKH55_2603, EKH55_4363.
(S)-3-Hydroxybutanoyl-CoA <=> (R)-3-Hydroxybutanoyl-CoA (R03276, EC 5.1.2.3). Catalysed by 3-hydroxyacyl-CoA dehydrogenase / enoyl-CoA hydratase / 3-hydroxybutyryl-CoA epimerase: EKH55_0138.
(R)-3-Hydroxybutanoyl-CoA <=> Acetoacetyl-CoA. (R)-3-Hydroxybutanoyl-CoA + NADP+ <=> Acetoacetyl-CoA + NADPH + H+ (R01977, EC 1.1.1.36). Catalysed by acetoacetyl-CoA reductase: EKH55_3191.
(R)-3-Hydroxybutanoyl-CoA <=> Poly-beta-hydroxybutyrate. n (R)-3-Hydroxybutanoyl-CoA <=> Poly-beta-hydroxybutyrate + n CoA (R04254, EC 2.3.1.304). Catalysed by poly[(R)-3-hydroxyalkanoate] polymerase subunit PhaC: EKH55_1331, EKH55_3841, EKH55_5559.
Poly-beta-hydroxybutyrate <=> (R)-3-((R)-3-Hydroxybutanoyloxy)butanoate. Poly-beta-hydroxybutyrate + H2O <=> Poly[(R)-3-hydroxybutanoate]x + (R)-3-((R)-3-Hydroxybutanoyloxy)butanoate (R05118, EC 3.1.1.75). Catalysed by poly(3-hydroxybutyrate) depolymerase: EKH55_3293, EKH55_4140.
Maleic acid <=> Fumarate (R01087, EC 5.2.1.1). Catalysed by maleate isomerase: EKH55_4167.
2-Hydroxyglutarate <=> 2-Hydroxyglutaryl-CoA. Acetyl-CoA + 2-Hydroxyglutarate <=> Acetate + 2-Hydroxyglutaryl-CoA (R04000, EC 2.8.3.12). Catalysed by glutaconate CoA-transferase, subunit A: EKH55_3756; glutaconate CoA-transferase, subunit B: EKH55_3757.
meso-2,3-Butanediol <=> (S)-Acetoin. meso-2,3-Butanediol + NAD+ <=> (S)-Acetoin + NADH + H+ (R10504, EC 1.1.1.-). Catalysed by (R,R)-butanediol dehydrogenase / meso-butanediol dehydrogenase / diacetyl reductase: EKH55_4754.

Compounds on the reference map, across all species:
Pyruvate; Acetyl-CoA; L-Glutamate; 2-Oxoglutarate; Succinate; Succinyl-CoA; Fumarate; Methanol; Butanoyl-CoA; Acetoacetate; Acetone; Succinate semialdehyde; Butanoic acid; Acetoacetyl-CoA; 4-Aminobutanoate; (S)-3-Hydroxy-3-methylglutaryl-CoA; (R)-Malate; Diacetyl; (R)-Acetoin; Crotonoyl-CoA; 4-Hydroxybutanoic acid; (R)-3-Hydroxybutanoate; (S)-3-Hydroxybutanoyl-CoA; Maleic acid; Butanal; (S)-Acetoin; Propan-2-ol; Vinylacetyl-CoA; Glutaconyl-1-CoA; Butanoylphosphate; 2-Hydroxyglutarate; (R,R)-Butane-2,3-diol; (S,S)-Butane-2,3-diol; 2-Hydroxyglutaryl-CoA; (R)-3-Hydroxybutanoyl-CoA; (R)-3-((R)-3-Hydroxybutanoyloxy)butanoate; (S)-2-Acetolactate; 1-Butanol; Poly-beta-hydroxybutyrate; 3-Butynoate; 3-Butyn-1-al; 3-Butyn-1-ol; 4-Hydroxybutyryl-CoA; Methyl acetate; meso-2,3-Butanediol; Propane; Butane

Related pathways:
Glycolysis / Gluconeogenesis; Citrate cycle (TCA cycle); Alanine, aspartate and glutamate metabolism; Arginine and proline metabolism; Pyruvate metabolism; Vitamin B6 metabolism
